L-threonine biosynthesis in Bacillus safensis

Class: Amino-acid biosynthesis. Proteins placed by automatic annotation (unreviewed entries).

Sub-pathway: L-threonine from L-aspartate
Step 1 of 5: aspartate kinase (EC 2.7.2.4). Genes: yclM (FX981_01125, A0A5C0WFF1), lysC (FX981_02782, A0A5C0WKA0), ask (FX981_03721, A0A5C0WLA7)
  L-aspartate + ATP = 4-phospho-L-aspartate + ADP [RHEA:23776]
Step 2 of 5: aspartate-semialdehyde dehydrogenase (EC 1.2.1.11). Genes: asd (FX981_03722, A0A0M2ED91)
  L-aspartate 4-semialdehyde + phosphate + NADP(+) = 4-phospho-L-aspartate + NADPH + H(+) [RHEA:24284]
Step 3 of 5: homoserine dehydrogenase (EC 1.1.1.3). Genes: hom (FX981_02384, A0A5C0WHI8)
  L-homoserine + NADP(+) = L-aspartate 4-semialdehyde + NADPH + H(+) [RHEA:15761]
Step 4 of 5: homoserine kinase (EC 2.7.1.39). Genes: thrB (FX981_02386, A0A5C0WJY9)
  L-homoserine + ATP = O-phospho-L-homoserine + ADP + H(+) [RHEA:13985]
Step 5 of 5: threonine synthase (EC 4.2.3.1). Genes: thrC_1 (FX981_02385, A0A0M2EBQ3)
  O-phospho-L-homoserine + H2O = L-threonine + phosphate [RHEA:10840]
